Organism: Brucella melitensis bv. 1 str. 16M. Proteins placed by automatic annotation (unreviewed entries).

Sub-pathway: 2-oxobutanoate from L-threonine
Step 1 of 1: threonine ammonia-lyase (EC 4.3.1.19). Genes: ilvA (BMEI0935, Q8YH69)
  L-threonine = 2-oxobutanoate + NH4(+) [RHEA:22108]

Sub-pathway: 2-oxobutanoate from pyruvate
Step 1 of 3: (R)-citramalate synthase (EC 2.3.3.21). Genes: BMEI1270 (Q8YG91)
  pyruvate + acetyl-CoA + H2O = (3R)-citramalate + CoA + H(+) [RHEA:19045]

Sub-pathway: L-isoleucine from 2-oxobutanoate
Step 1 of 4: acetolactate synthase (EC 2.2.1.6). Genes: BMEI0618 (Q8YI27), BMEI0617 (Q8YI28)
  2 pyruvate + H(+) = (2S)-2-acetolactate + CO2 [RHEA:25249]

Pathway: L-isoleucine biosynthesis (amino-acid biosynthesis) in Brucella melitensis bv. 1 str. 16M.
